Secondary metabolism > terpenoids > carotenoid biosynthesis > xanthophylls > carotenoid hydroxylase activities > carotenoid beta-ring hydroxylase (LUT5)
Olea europaea, MapMan bin assignment (PLAZA 5.0)

Identifier: 9.1.6.2.1.2
Parent bin: Secondary metabolism > terpenoids > carotenoid biosynthesis > xanthophylls > carotenoid hydroxylase activities

Genes assigned to this bin (2):
- Oeu010181.1
- Oeu054597.1
